# Flagellar assembly - Corallococcus coralloides
KEGG pathway ccx02040
Organism: Corallococcus coralloides (Prokaryotes > Bacteria > Myxococcota > Corallococcus)
Genes are placed on KEGG's reference pathway by orthology. The organism may not use every step.
Class: Cellular Processes > Cell motility

Genes:
  COCOR_05632: hypothetical protein [K02418]
  COCOR_06140: hypothetical protein [K02418]
  fliQ (COCOR_05630): FliQ/MopD/SpaQ family protein [K02420]
  fliQ1 (COCOR_06138): putative type III secretion system protein [K02420]
  fliR (COCOR_05629): FliR/MopE/SpaR family protein [K02421]
  flhB1 (COCOR_05628): FlhB/HrpN/YscU/SpaS family protein [K02401]
  rpoD (COCOR_02304): RNA polymerase sigma factor RpoD [K03086]
  sigC1 (COCOR_05119): RNA polymerase sigma factor [K03086]
  rpoN (COCOR_00998): RNA polymerase sigma-54 factor [K03092]
  fliA (COCOR_05641): FliA/WhiG family RNA polymerase sigma factor [K02405]
